# Exopolysaccharide biosynthesis - Bifidobacterium actinocoloniiforme
KEGG pathway bact00543
Organism: Bifidobacterium actinocoloniiforme (Prokaryotes > Bacteria > Actinomycetota > Bifidobacterium)
The steps and any description are KEGG's general ones. This genome's genes are matched to them by orthology.
Class: Metabolism > Glycan biosynthesis and metabolism

Extracellular polysaccharides or exopolysaccharides (EPS) are diverse macromolecules synthesized by microorganisms and secreted into the surrounding environment. Major parts of biofilms for bacterial communities are formed by exopolysaccharides, such as colonic acid, alginate, Psl polysaccharide, poly-N-acetyl-glucosamine and vibrio polysaccharide. Other examples of EPSs include amylovoran and stewartan in plant-pathogenic bacteria, as well as industrially used xanthan.

Genes:
- AB656_03830: UDP-N-acetylmuramyl pentapeptide phosphotransferase [K02851; EC 2.7.8.33, 2.7.8.35]
